# Sulfur metabolism - Mixta hanseatica
KEGG pathway mhan00920
Organism: Mixta hanseatica (Prokaryotes > Bacteria > Enterobacteria > Mixta)
Genes are placed on KEGG's reference pathway by orthology. The organism may not use every step.
Only part of this genome's gene assignments is listed here.
Class: Metabolism > Energy metabolism

Sulfur is an essential element for life and the metabolism of organic sulfur compounds plays an important role in the global sulfur cycle. Sulfur occurs in various oxidation states ranging from +6 in sulfate to -2 in sulfide (H2S). Sulfate reduction can occur in both an energy consuming assimilatory pathway and an energy producing dissimilatory pathway. The assimilatory pathway, which is found in a wide range of organisms, produces reduced sulfur compounds for the biosynthesis of S-containing amino acids and does not lead to direct excretion of sulfide. In the dissimilatory pathway, which is restricted to obligatory anaerobic bacterial and archaeal lineages, sulfate (or sulfur) is the terminal electron acceptor of the respiratory chain producing large quantities of inorganic sulfide. Both pathways start from the activation of sulfate by reaction with ATP to form adenylyl sulfate (APS). In the assimilatory pathway APS is converted to 3'-phosphoadenylyl sulfate (PAPS) and then reduced to sulfite, and sulfite is further reduced to sulfide by the assimilatory sulfite reductase. In the dissimilatory pathway APS is directly reduced to sulfite, and sulfite is further reduced to sulfide by the dissimilatory sulfite reductase. The capacity for oxidation of sulfur is quite widespread among bacteria and archaea, comprising phototrophs and chemolithoautotrophs. The SOX (sulfur-oxidation) system is a well-known sulfur oxidation pathway and is found in both photosynthetic and non-photosynthetic sulfur-oxidizing bacteria. Green sulfur bacteria and purple sulfur bacteria carry out anoxygenic photosynthesis with reduced sulfur compounds such as sulfide and elemental sulfur, as well as thiosulfate (in some species with the SOX system), as the electron donor for photoautotrophic growth. In some chemolithoautotrophic sulfur oxidizers (such as Thiobacillus denitrificans), it has been suggested that dissimilatory sulfur reduction enzymes operate in the reverse direction, forming a sulfur oxidation pathway from sulfite to APS and then to sulfate.

Assimilatory sulfate reduction, sulfate => H2S (module M00176, complete in this genome)
1. Sulfate <=> Adenylyl sulfate. ATP + Sulfate <=> Diphosphate + Adenylyl sulfate (R00529, EC 2.7.7.4). Catalysed by sulfate adenylyltransferase subunit 1: cysN (K6958_16305); sulfate adenylyltransferase subunit 2: cysD (K6958_16310).
2. Adenylyl sulfate => 3'-Phosphoadenylyl sulfate. ATP + Adenylyl sulfate <=> ADP + 3'-Phosphoadenylyl sulfate (R00509, EC 2.7.1.25). Catalysed by adenylylsulfate kinase: cysC (K6958_16300).
3. 3'-Phosphoadenylyl sulfate => Sulfite. Thioredoxin + 3'-Phosphoadenylyl sulfate <=> Thioredoxin disulfide + Sulfite + Adenosine 3',5'-bisphosphate (R02021, EC 1.8.4.8). Catalysed by phosphoadenosine phosphosulfate reductase: K6958_16330.
4. Sulfite <=> Hydrogen sulfide. Hydrogen sulfide + 3 NADP+ + 3 H2O <=> Sulfite + 3 NADPH + 3 H+ (R00858, EC 1.8.1.2). Catalysed by sulfite reductase (NADPH) flavoprotein alpha-component: cysJ (K6958_16340); sulfite reductase (NADPH) hemoprotein beta-component: cysI (K6958_16335).

Cysteine biosynthesis, serine => cysteine (module M00021, complete in this genome)
1. L-Serine => O-Acetyl-L-serine. L-Serine + Acetyl-CoA <=> O-Acetyl-L-serine + CoA (R00586, EC 2.3.1.30). Catalysed by serine O-acetyltransferase: cysE (K6958_19625).
2. O-Acetyl-L-serine + Hydrogen sulfide => L-Cysteine. O-Acetyl-L-serine + Hydrogen sulfide <=> L-Cysteine + Acetate (R00897, EC 2.5.1.47). Catalysed by cysteine synthase: K6958_05970, cysK (K6958_14520).

Further reactions
  3'-Phosphoadenylyl sulfate => Adenylyl sulfate. 3'-Phosphoadenylyl sulfate + H2O <=> Adenylyl sulfate + Orthophosphate (R00508, EC 3.1.3.7). Catalysed by 3'(2'), 5'-bisphosphate nucleotidase: cysQ (K6958_17870).
  O-Succinyl-L-homoserine + Hydrogen sulfide => Succinate + L-Homocysteine. O-Succinyl-L-homoserine + Hydrogen sulfide <=> L-Homocysteine + Succinate (R01288, EC 2.5.1.48). Catalysed by cystathionine gamma-synthase: metB (K6958_19485).
  Thiosulfate => Sulfite. Thiosulfate + Cyanide ion <=> Sulfite + Thiocyanate (R01931, EC 2.8.1.1). Catalysed by thiosulfate/3-mercaptopyruvate sulfurtransferase: sseA (K6958_15140); thiosulfate sulfurtransferase: glpE (K6958_01560).
  L-Homoserine => O-Succinyl-L-homoserine. Succinyl-CoA + L-Homoserine <=> CoA + O-Succinyl-L-homoserine (R01777, EC 2.3.1.46). Catalysed by homoserine O-succinyltransferase/O-acetyltransferase: metA (K6958_18675).
  Taurine => Sulfite. Taurine + 2-Oxoglutarate + Oxygen <=> Sulfite + Aminoacetaldehyde + Succinate + CO2 (R05320, EC 1.14.11.17). Catalysed by taurine dioxygenase: tauD (K6958_01860).
  Alkanesulfonate => Sulfite. Alkanesulfonate + Reduced FMN + Oxygen <=> Aldehyde + FMN + Sulfite + H2O (R07210, EC 1.14.14.5). Catalysed by FMN reductase: ssuE (K6958_07950); alkanesulfonate monooxygenase: ssuD (K6958_07940).
  Methanesulfonic acid => Sulfite. Methanesulfonic acid + Reduced FMN + Oxygen <=> FMN + Sulfite + H2O + Formaldehyde (R10206, EC 1.14.14.34, 1.14.14.5). Catalysed by FMN reductase: ssuE; alkanesulfonate monooxygenase: ssuD.

Other genes on the map
  cysA (K6958_14600): sulfate/thiosulfate ABC transporter ATP-binding protein CysA [K02045; EC 7.3.2.3]
  cysT (K6958_14610): sulfate/thiosulfate transport system permease protein [K02046]
  cysW (K6958_14605): sulfate/thiosulfate transport system permease protein [K02047]
  cysP (K6958_14615): sulfate/thiosulfate transport system substrate-binding protein [K02048]
  tauB (K6958_01850): taurine ABC transporter ATP-binding subunit [K10831; EC 7.6.2.7]
  tauA (K6958_01845): taurine transport system substrate-binding protein [K15551]
  tauC (K6958_01855): taurine transport system permease protein [K15552]
  ssuC (K6958_07935): sulfonate transport system permease protein [K15554]
  ssuB (K6958_07930): aliphatic sulfonates ABC transporter ATP-binding protein [K15555; EC 7.6.2.14]
  K6958_19585: sulfate ABC transporter substrate-binding protein [K23163]

Modules complete in this genome
  Cysteine biosynthesis, serine => cysteine (M00021)
  Assimilatory sulfate reduction, sulfate => H2S (M00176)
